Vesicle trafficking > exocytic trafficking
Lolium perenne, MapMan bin assignment (PLAZA 5.0)

Identifier: 22.5
Parent bin: Vesicle trafficking
Child terms with annotated genes: Vesicle trafficking > exocytic trafficking > Exocyst complex (34); Vesicle trafficking > exocytic trafficking > exocytosis regulation (12); Vesicle trafficking > exocytic trafficking > secretory vesicle trafficking (6)

Vesicle trafficking > exocytic trafficking > Exocyst complex (34):
V3.Lp_chr7_0.1G7164 V3.Lp_scaffold_6278G6 V3.Lp_chr3_0G12768 V3.Lp_chr2_0G14196 V3.Lp_chr4_0G10206 V3.Lp_chr5_0G7262 V3.Lp_chr7_0.1G6244 V3.Lp_chr7_0.1G4058 V3.Lp_chr3_0G22698 V3.Lp_chr7_0.1G2804 V3.Lp_chr2_0G6556 V3.Lp_chr4_0G25756 V3.Lp_chr4_0G12288 V3.Lp_chr1_0G14530 V3.Lp_chr7_0.1G3848 V3.Lp_chr2_0G14194 V3.Lp_chr5_0G13616 V3.Lp_chr1_0G712 V3.Lp_chr2_0G10550 V3.Lp_chr4_0G12122 V3.Lp_chr2_0G14186 V3.Lp_chr6_0G15984 V3.Lp_chr2_0G14556 V3.Lp_chr2_0G16676 V3.Lp_chr3_0G18046
V3.Lp_chr3_0G11318 V3.Lp_chr4_0G3342 V3.Lp_chr4_0G9542 V3.Lp_chr7_0.1G5244 V3.Lp_chr7_0.1G10676 V3.Lp_chr2_0G24664 V3.Lp_chr2_0G24668 V3.Lp_chr6_0G8320 V3.Lp_chr5_0G7432

Vesicle trafficking > exocytic trafficking > exocytosis regulation (12):
V3.Lp_chr1_0G16964, V3.Lp_chr4_0G16844, V3.Lp_chr2_0G6746, V3.Lp_chr2_0G20388, V3.Lp_chr5_0G2324, V3.Lp_chr4_0G15794, V3.Lp_chr3_0G22936, V3.Lp_chr3_0G12604, V3.Lp_chr6_0G13970, V3.Lp_chr7_0.1G6846, V3.Lp_chr3_0G19314, V3.Lp_chr4_0G16846

Vesicle trafficking > exocytic trafficking > secretory vesicle trafficking (6):
- V3.Lp_chr3_0G20466
- V3.Lp_chr3_0G13012
- V3.Lp_chr1_0G16252
- V3.Lp_chr1_0G4310
- V3.Lp_chr3_0G11502
- V3.Lp_chr2_0G13926
